Organism: Arthrobacter crystallopoietes BAB-32. Proteins placed by automatic annotation (unreviewed entries).

Sub-pathway: dimethylallyl diphosphate from (2E)-4-hydroxy-3-methylbutenyl diphosphate
Step 1 of 1: 4-hydroxy-3-methylbut-2-enyl diphosphate reductase (EC 1.17.7.4). Genes: ispH (D477_004147, N1UYK7)
  isopentenyl diphosphate + 2 oxidized [2Fe-2S]-[ferredoxin] + H2O = (2E)-4-hydroxy-3-methylbut-2-enyl diphosphate + 2 reduced [2Fe-2S]-[ferredoxin] + 2 H(+) [RHEA:24488]
  dimethylallyl diphosphate + 2 oxidized [2Fe-2S]-[ferredoxin] + H2O = (2E)-4-hydroxy-3-methylbut-2-enyl diphosphate + 2 reduced [2Fe-2S]-[ferredoxin] + 2 H(+) [RHEA:24825]

Sub-pathway: dimethylallyl diphosphate from isopentenyl diphosphate
Step 1 of 1: isopentenyl-diphosphate Delta-isomerase (EC 5.3.3.2). Genes: idi (D477_019036, N1UUC7)
  isopentenyl diphosphate = dimethylallyl diphosphate [RHEA:23284]

Pathway: dimethylallyl diphosphate biosynthesis (isoprenoid biosynthesis) in Arthrobacter crystallopoietes BAB-32.
